Fatty acid degradation - Acetobacter pomorum
KEGG pathway apom00071
Organism: Acetobacter pomorum (Prokaryotes > Bacteria > Alphaproteobacteria > Acetobacter)
Projected from a reference pathway through KEGG orthologs, so not all of it need apply to this organism.
Only part of this genome's gene assignments is listed here.
Class: Metabolism > Lipid metabolism

Reactions:
  Primary alcohol <=> Aldehyde. Primary alcohol + NAD+ <=> Aldehyde + NADH + H+ (R00623, EC 1.1.1.1). Catalysed by S-(hydroxymethyl)glutathione dehydrogenase / alcohol dehydrogenase: CPF11_01085; alcohol dehydrogenase, propanol-preferring: CPF11_03135, CPF11_07220.
  Aldehyde <=> Fatty acid. Aldehyde + NAD+ + H2O <=> Fatty acid + NADH + H+ (R00631, EC 1.2.1.3). Catalysed by aldehyde dehydrogenase (NAD+): CPF11_10225, CPF11_13310.
